# Medtr3g065980 targets (part 1 of 4)

Organism: Medicago truncatula
Source: PlantRegMap
Method: promoter scan with the factor's binding motif, no further support

Genes with the motif in their promoter (7102):
Medtr1g076550 Medtr7g032210 Medtr3g087160 Medtr4g030810 Medtr2g035890 Medtr7g118365 Medtr6g053550 Medtr5g044170 Medtr3g058820 Medtr7g099600 Medtr5g080220 Medtr1g072620 Medtr4g092540 Medtr8g015100 Medtr3g107960 Medtr4g124760 Medtr7g023360 Medtr4g075090 Medtr8g054100 Medtr2g037770 Medtr2g023930 Medtr2g098920 Medtr2g066890 Medtr2g020040 Medtr2g103777
Medtr5g006610 Medtr6g016890 Medtr7g083370 Medtr0522s0010 Medtr2g054940 Medtr1g019125 Medtr2g062730 Medtr8g093440 Medtr8g056830 Medtr1g060130 Medtr4g063835 Medtr4g130480 Medtr2g016030 Medtr4g071870 Medtr0489s0020 Medtr0341s0010 Medtr2g061450 Medtr1g071300 Medtr3g082070 Medtr2g019160 Medtr1g093080 Medtr1g090630 Medtr2g026625 Medtr0438s0020 Medtr3g108980
Medtr1g023310 Medtr8g469670 Medtr6g059755 Medtr8g069665 Medtr4g033155 Medtr2g030895 Medtr8g073710 Medtr5g021340 Medtr5g040460 Medtr3g016105 Medtr8g021280 Medtr7g107180 Medtr1g110860 Medtr1g041115 Medtr6g033325 Medtr5g021450 Medtr8g039070 Medtr5g069410 Medtr4g091000 Medtr6g009540 Medtr3g007830 Medtr2g029040 Medtr5g068640 Medtr2g010880 Medtr3g464800
Medtr3g117910 Medtr6g081310 Medtr5g464390 Medtr2g029350 Medtr4g006715 Medtr6g061090 Medtr2g449730 Medtr7g082150 Medtr2g096830 Medtr5g082180 Medtr5g095420 Medtr7g091560 Medtr4g091055 Medtr0623s0010 Medtr0691s0020 Medtr7g085450 Medtr8g017420 Medtr4g078220 Medtr6g033540 Medtr3g091045 Medtr3g093260 Medtr4g083510 Medtr8g104930 Medtr1g073500 Medtr3g058520
Medtr8g079420 Medtr3g117370 Medtr1g060580 Medtr4g071050 Medtr4g108890 Medtr0912s0020 Medtr1g057600 Medtr8g106830 Medtr2g074890 Medtr1g079770 Medtr7g079450 Medtr0022s0300 Medtr4g020010 Medtr7g078790 Medtr1g036720 Medtr3g050140 Medtr0035s0150 Medtr3g092680 Medtr1g114410 Medtr3g100995 Medtr0317s0050 Medtr2g080040 Medtr3g105390 Medtr5g024680 Medtr1g106560
Medtr7g106150 Medtr4g048330 Medtr1g067640 Medtr8g095360 Medtr7g031840 Medtr3g101850 Medtr7g079830 Medtr2g012670 Medtr5g049650 Medtr4g037490 Medtr7g033715 Medtr7g033720 Medtr3g100400 Medtr2g090815 Medtr8g102760 Medtr4g084930 Medtr1g008990 Medtr3g448960 Medtr3g050110 Medtr8g469790 Medtr4g045640 Medtr6g065120 Medtr4g051450 Medtr4g123700 Medtr5g006350
Medtr0380s0040 Medtr4g074970 Medtr5g038460 Medtr2g010900 Medtr8g020970 Medtr8g070085 Medtr5g064610 Medtr1g076760 Medtr1g011380 Medtr8g023280 Medtr5g025820 Medtr0095s0070 Medtr0188s0020 Medtr5g005680 Medtr8g106900 Medtr3g086100 Medtr4g036240 Medtr4g054360 Medtr1g097380 Medtr2g019100 Medtr1g069450 Medtr7g033925 Medtr4g102220 Medtr5g029900 Medtr2g039910
Medtr5g065623 Medtr4g112500 Medtr1g103710 Medtr3g111150 Medtr8g088560 Medtr8g039910 Medtr8g099555 Medtr5g032920 Medtr3g462070 Medtr4g012960 Medtr4g133640 Medtr5g015520 Medtr8g479360 Medtr7g114200 Medtr6g015010 Medtr4g094265 Medtr2g065720 Medtr3g007960 Medtr4g092880 Medtr7g071220 Medtr0433s0040 Medtr6g092155 Medtr4g102120 Medtr4g104350 Medtr4g094535
Medtr6g044735 Medtr6g082000 Medtr1g084150 Medtr1g080760 Medtr7g095100 Medtr0129s0120 Medtr1g100860 Medtr8g023990 Medtr8g068550 Medtr6g026940 Medtr5g022750 Medtr3g083080 Medtr4g105020 Medtr7g066640 Medtr4g094785 Medtr8g056900 Medtr3g085210 Medtr2g099075 Medtr4g118340 Medtr1g049330 Medtr7g081750 Medtr2g028340 Medtr1g108710 Medtr2g101980 Medtr6g014190
Medtr0001s0500 Medtr8g017380 Medtr2g015580 Medtr1g014060 Medtr1g008060 Medtr7g116680 Medtr2g019760 Medtr4g032460 Medtr2g094910 Medtr4g077900 Medtr5g068100 Medtr1g006530 Medtr4g131110 Medtr1g060860 Medtr3g463380 Medtr2g067350 Medtr4g102460 Medtr4g035770 Medtr8g098350 Medtr8g107035 Medtr5g030935 Medtr2g064495 Medtr8g075150 Medtr3g078050 Medtr8g020915
Medtr4g124990 Medtr7g005510 Medtr1g066800 Medtr1g045670 Medtr1g114200 Medtr7g029015 Medtr8g465210 Medtr2g461970 Medtr2g098160 Medtr7g105370 Medtr3g102970 Medtr8g010070 Medtr7g028230 Medtr2g011210 Medtr0024s0020 Medtr4g133060 Medtr7g104570 Medtr1g015450 Medtr1g107510 Medtr8g027855 Medtr4g071310 Medtr8g031630 Medtr7g092090 Medtr6g005980 Medtr2g081110
Medtr0009s0080 Medtr1g110880 Medtr0472s0020 Medtr1g016230 Medtr2g061710 Medtr1g072600 Medtr2g049980 Medtr1g007950 Medtr8g085320 Medtr5g085580 Medtr0126s0080 Medtr1526s0010 Medtr4g021730 Medtr2g102273 Medtr8g039930 Medtr7g027115 Medtr8g056930 Medtr2g034970 Medtr1g090750 Medtr6g038520 Medtr4g092670 Medtr3g099780 Medtr4g006010 Medtr3g010120 Medtr4g129560
Medtr5g074630 Medtr5g009870 Medtr6g036580 Medtr4g118510 Medtr7g093970 Medtr4g101020 Medtr3g095520 Medtr8g470010 Medtr7g072820 Medtr8g104410 Medtr2g097220 Medtr2g020270 Medtr7g406910 Medtr7g088500 Medtr2g078100 Medtr4g019910 Medtr3g104840 Medtr8g077440 Medtr2g461250 Medtr3g094610 Medtr4g005730 Medtr1g112150 Medtr1g006660 Medtr1g088875 Medtr1g061090
Medtr5g026540 Medtr8g033360 Medtr4g133440 Medtr5g085350 Medtr3g010695 Medtr5g012120 Medtr3g104940 Medtr3g105940 Medtr6g087590 Medtr1g471070 Medtr4g005390 Medtr3g082330 Medtr6g032970 Medtr2g078870 Medtr7g056330 Medtr4g111710 Medtr5g041530 Medtr7g045010 Medtr8g106960 Medtr6g028140 Medtr8g028505 Medtr6g013815 Medtr4g032730 Medtr5g074460 Medtr3g023470
Medtr8g031870 Medtr5g034360 Medtr8g010690 Medtr3g091680 Medtr3g035450 Medtr5g006795 Medtr3g435050 Medtr8g467070 Medtr4g053430 Medtr5g089650 Medtr4g113860 Medtr7g110000 Medtr5g024340 Medtr4g075050 Medtr1g012620 Medtr5g027020 Medtr4g051880 Medtr1g060840 Medtr5g005100 Medtr7g117190 Medtr3g110090 Medtr5g055820 Medtr3g078400 Medtr0025s0060 Medtr5g034260
Medtr8g099585 Medtr1g040810 Medtr3g085150 Medtr1g028200 Medtr3g013720 Medtr7g097220 Medtr1g094030 Medtr6g488030 Medtr8g013860 Medtr8g062080 Medtr2g058990 Medtr3g073530 Medtr4g126210 Medtr0654s0010 Medtr2g075060 Medtr2g018820 Medtr4g083210 Medtr4g029330 Medtr3g008290 Medtr2g045135 Medtr7g116880 Medtr6g008620 Medtr2g093660 Medtr4g102260 Medtr3g096330
Medtr3g027148 Medtr4g112015 Medtr4g120740 Medtr7g080440 Medtr2g028400 Medtr4g011630 Medtr1g069840 Medtr7g015650 Medtr4g068580 Medtr8g015720 Medtr1g100145 Medtr4g024950 Medtr1g009310 Medtr5g084090 Medtr1g025060 Medtr2g087710 Medtr4g066250 Medtr2g027390 Medtr1g045663 Medtr7g055650 Medtr2g029400 Medtr3g025405 Medtr2g025580 Medtr7g027170 Medtr7g106100
Medtr4g103830 Medtr0076s0020 Medtr1g041615 Medtr7g104330 Medtr6g045657 Medtr1g025480 Medtr3g415650 Medtr7g046260 Medtr4g119680 Medtr4g010545 Medtr8g014740 Medtr0173s0010 Medtr7g061830 Medtr6g024015 Medtr3g071130 Medtr1g011670 Medtr1g098620 Medtr2g055530 Medtr8g027210 Medtr6g017265 Medtr6g005430 Medtr2g030210 Medtr5g098260 Medtr7g110990 Medtr2g097620
Medtr1721s0010 Medtr4g077475 Medtr2g061200 Medtr5g033520 Medtr4g080800 Medtr0037s0160 Medtr8g007355 Medtr6g038480 Medtr3g098490 Medtr8g075220 Medtr4g107620 Medtr4g118440 Medtr5g048090 Medtr8g073810 Medtr5g027350 Medtr4g086160 Medtr3g087540 Medtr2g013510 Medtr3g064687 Medtr8g006230 Medtr7g072170 Medtr1g101283 Medtr5g089850 Medtr1g106700 Medtr3g054380
Medtr5g078270 Medtr1g040545 Medtr1g081580 Medtr4g074350 Medtr5g034120 Medtr5g049760 Medtr2g071870 Medtr6g090405 Medtr6g034795 Medtr3g053570 Medtr7g116300 Medtr0526s0020 Medtr1g007620 Medtr1g075340 Medtr4g097130 Medtr7g006330 Medtr6g024170 Medtr6g005250 Medtr0373s0020 Medtr5g430520 Medtr1g050915 Medtr1g087020 Medtr1g094950 Medtr1g101360 Medtr3g077420
Medtr1g100627 Medtr7g100925 Medtr1g030280 Medtr7g104140 Medtr5g053450 Medtr3g065900 Medtr2g094880 Medtr1g090115 Medtr1g041210 Medtr8g031030 Medtr1g060470 Medtr7g445700 Medtr0121s0060 Medtr5g077100 Medtr2g035070 Medtr2g037430 Medtr1g006540 Medtr7g097060 Medtr5g057335 Medtr6g080660 Medtr8g101390 Medtr2g012570 Medtr3g090480 Medtr8g099235 Medtr5g081480
Medtr4g072160 Medtr2g097240 Medtr4g030200 Medtr5g018860 Medtr1g076580 Medtr8g094705 Medtr2g061460 Medtr7g067090 Medtr5g036720 Medtr6g027740 Medtr0242s0030 Medtr7g005910 Medtr7g115300 Medtr7g026340 Medtr1g011250 Medtr2g090765 Medtr1g033510 Medtr8g073190 Medtr4g126140 Medtr5g044090 Medtr1g062710 Medtr0411s0050 Medtr7g108620 Medtr1g091037 Medtr1g105905
Medtr3g118210 Medtr3g092890 Medtr8g007660 Medtr4g029480 Medtr6g084710 Medtr1g032430 Medtr6g478010 Medtr3g113290 Medtr3g464080 Medtr1g052925 Medtr5g056480 Medtr2g048195 Medtr4g064813 Medtr4g130710 Medtr3g067630 Medtr7g031960 Medtr5g010470 Medtr4g091060 Medtr5g019390 Medtr7g405830 Medtr8g072330 Medtr0259s0060 Medtr3g116250 Medtr4g092590 Medtr5g031870
Medtr7g078570 Medtr4g105450 Medtr2g450700 Medtr8g007345 Medtr1g102630 Medtr2g066270 Medtr2g037290 Medtr4g072155 Medtr2g007800 Medtr1g046810 Medtr3g064780 Medtr7g069520 Medtr0652s0010 Medtr8g081010 Medtr5g011220 Medtr7g087020 Medtr2g073560 Medtr6g478190 Medtr5g021220 Medtr0152s0010 Medtr7g112760 Medtr3g062480 Medtr8g040940 Medtr8g006420 Medtr2g105850
Medtr8g028285 Medtr7g115430 Medtr1g015350 Medtr8g066210 Medtr0064s0140 Medtr0017s0240 Medtr6g004110 Medtr3g111700 Medtr6g086100 Medtr1g008930 Medtr8g046290 Medtr8g033380 Medtr1g085310 Medtr8g097140 Medtr3g435470 Medtr1g116320 Medtr4g128040 Medtr7g005490 Medtr6g027840 Medtr2g049790 Medtr3g451330 Medtr0018s0090 Medtr4g094682 Medtr5g022890 Medtr3g104460
Medtr2g022880 Medtr5g097150 Medtr8g072430 Medtr5g073165 Medtr2g094530 Medtr6g033715 Medtr3g010110 Medtr8g015010 Medtr8g067930 Medtr3g048920 Medtr2g046130 Medtr7g088825 Medtr5g021050 Medtr5g049510 Medtr5g075540 Medtr8g027955 Medtr7g088040 Medtr6g027440 Medtr7g031740 Medtr4g032790 Medtr7g100570 Medtr3g111990 Medtr4g085910 Medtr3g056500 Medtr4g094415
Medtr3g116860 Medtr8g069550 Medtr7g095800 Medtr4g094708 Medtr3g096280 Medtr1g116660 Medtr3g022870 Medtr4g100950 Medtr8g105060 Medtr0152s0030 Medtr8g068210 Medtr6g053790 Medtr5g020940 Medtr1g075800 Medtr6g016420 Medtr1g087430 Medtr3g034060 Medtr6g034985 Medtr1g011357 Medtr8g027970 Medtr8g028745 Medtr7g445520 Medtr7g059135 Medtr3g101590 Medtr5g096597
Medtr4g095330 Medtr3g030700 Medtr3g087590 Medtr4g036430 Medtr8g023580 Medtr5g080680 Medtr3g111260 Medtr2g084495 Medtr0019s0210 Medtr4g033200 Medtr7g069420 Medtr8g079060 Medtr8g023130 Medtr1g072780 Medtr3g451900 Medtr2g098200 Medtr7g082310 Medtr4g102520 Medtr2g033730 Medtr5g023865 Medtr3g069310 Medtr6g043380 Medtr1g082320 Medtr7g052820 Medtr6g009070
Medtr7g038820 Medtr1g022015 Medtr7g075810 Medtr3g091440 Medtr8g014020 Medtr3g099753 Medtr5g039000 Medtr8g467000 Medtr3g034940 Medtr8g086605 Medtr5g095050 Medtr4g119620 Medtr2g088400 Medtr3g051020 Medtr5g030360 Medtr1g012440 Medtr7g058390 Medtr2g030885 Medtr5g079980 Medtr3g103160 Medtr2g090865 Medtr3g056360 Medtr4g087670 Medtr3g032170 Medtr5g058100
Medtr1g021825 Medtr5g087870 Medtr1g106995 Medtr5g032520 Medtr1g073400 Medtr5g006840 Medtr3g055575 Medtr6g006910 Medtr8g094200 Medtr1g104630 Medtr1g083700 Medtr1g073490 Medtr5g022490 Medtr1g054245 Medtr3g069660 Medtr3g104190 Medtr3g027990 Medtr5g014660 Medtr8g077020 Medtr8g076320 Medtr2g435440 Medtr8g104230 Medtr2g031570 Medtr1g060790 Medtr8g446910
Medtr7g110180 Medtr1g059880 Medtr4g065003 Medtr6g022520 Medtr3g030240 Medtr4g043660 Medtr8g445520 Medtr3g034290 Medtr3g105975 Medtr3g084740 Medtr5g083250 Medtr1g074270 Medtr8g102480 Medtr5g012000 Medtr4g104020 Medtr1g007710 Medtr8g099785 Medtr2g078560 Medtr1g115430 Medtr4g119880 Medtr7g016460 Medtr3g027030 Medtr8g005265 Medtr2g020440 Medtr5g092070
Medtr4g095270 Medtr3g076920 Medtr4g010340 Medtr5g016120 Medtr3g093890 Medtr3g098380 Medtr5g073530 Medtr8g006270 Medtr5g076080 Medtr3g005050 Medtr5g066240 Medtr3g106260 Medtr0277s0020 Medtr7g038990 Medtr1g063370 Medtr8g018740 Medtr1g100797 Medtr7g115670 Medtr2g435540 Medtr2g089975 Medtr4g097580 Medtr8g099370 Medtr6g092210 Medtr6g023855 Medtr4g015450
Medtr7g102730 Medtr8g463800 Medtr4g124850 Medtr7g101280 Medtr2g098170 Medtr4g075210 Medtr5g027610 Medtr0019s0070 Medtr3g007410 Medtr5g093500 Medtr7g087140 Medtr2g094090 Medtr8g028815 Medtr0722s0030 Medtr4g123970 Medtr3g028600 Medtr6g091900 Medtr6g018280 Medtr2g017985 Medtr4g104830 Medtr2g096030 Medtr7g022060 Medtr2g103110 Medtr8g043650 Medtr8g066310
Medtr3g113240 Medtr2g015445 Medtr7g044675 Medtr5g088760 Medtr3g111350 Medtr8g014160 Medtr2g088200 Medtr8g099780 Medtr4g028610 Medtr5g044790 Medtr6g071510 Medtr4g082060 Medtr1g009710 Medtr1g013070 Medtr8g442750 Medtr7g026740 Medtr5g071060 Medtr2g038500 Medtr1g061240 Medtr0118s0080 Medtr7g058440 Medtr0064s0040 Medtr7g059030 Medtr4g007080 Medtr7g027017
Medtr3g435880 Medtr1g097935 Medtr4g057230 Medtr4g020495 Medtr6g036660 Medtr4g048620 Medtr7g102610 Medtr6g088300 Medtr4g116260 Medtr2g027010 Medtr3g026085 Medtr8g076340 Medtr3g090980 Medtr3g095040 Medtr3g451510 Medtr1g060360 Medtr5g056670 Medtr0346s0040 Medtr1g069200 Medtr6g013690 Medtr3g107060 Medtr1g060090 Medtr4g030070 Medtr5g096760 Medtr2g064630
Medtr8g076480 Medtr7g007810 Medtr4g005900 Medtr2g101340 Medtr4g039680 Medtr7g026220 Medtr8g464570 Medtr4g086860 Medtr2g031240 Medtr2g450710 Medtr4g053360 Medtr1g115970 Medtr5g049640 Medtr7g022010 Medtr8g085390 Medtr6g080600 Medtr1g035200 Medtr2g028140 Medtr7g090220 Medtr8g062110 Medtr1g012530 Medtr8g107510 Medtr7g057260 Medtr1g018020 Medtr5g067740
Medtr4g021590 Medtr7g064090 Medtr2g016370 Medtr8g045640 Medtr1g098590 Medtr2g038570 Medtr4g088080 Medtr4g065440 Medtr1g021350 Medtr3g094250 Medtr1g051195 Medtr0242s0020 Medtr3g055500 Medtr4g075200 Medtr8g102860 Medtr8g014560 Medtr4g046680 Medtr3g117740 Medtr2g083840 Medtr1g022505 Medtr2g018660 Medtr1g061250 Medtr7g039400 Medtr5g039180 Medtr5g045320
Medtr1g075280 Medtr4g106750 Medtr1g069370 Medtr2g436460 Medtr2g059320 Medtr0050s0080 Medtr6g065070 Medtr4g096700 Medtr8g009710 Medtr4g109910 Medtr4g008290 Medtr2g101300 Medtr6g072520 Medtr6g006190 Medtr5g084380 Medtr8g089870 Medtr5g010030 Medtr0337s0090 Medtr7g011770 Medtr3g051120 Medtr7g087970 Medtr4g117750 Medtr2g038220 Medtr6g053090 Medtr4g127420
Medtr4g030910 Medtr5g029320 Medtr3g077840 Medtr8g031440 Medtr1g057430 Medtr3g117160 Medtr2g041140 Medtr7g498290 Medtr4g010220 Medtr4g132870 Medtr2g064930 Medtr8g103420 Medtr7g102860 Medtr7g078590 Medtr3g098810 Medtr6g008820 Medtr3g062680 Medtr1g105075 Medtr4g075490 Medtr5g022510 Medtr0454s0020 Medtr1g013410 Medtr8g071130 Medtr2g009520 Medtr1g111590
Medtr1g071630 Medtr4g132367 Medtr8g090290 Medtr3g055610 Medtr6g092190 Medtr8g045520 Medtr1g083850 Medtr6g055230 Medtr4g069360 Medtr7g405730 Medtr7g071830 Medtr1g057100 Medtr4g011440 Medtr2g096180 Medtr6g053510 Medtr8g097350 Medtr2g033960 Medtr1g105995 Medtr7g021930 Medtr3g046670 Medtr8g016330 Medtr1g021027 Medtr4g071040 Medtr1g012960 Medtr3g025750
Medtr3g096800 Medtr5g085280 Medtr2g078280 Medtr6g015150 Medtr3g110760 Medtr1g068860 Medtr5g067120 Medtr7g068620 Medtr5g095980 Medtr7g029110 Medtr8g469430 Medtr4g005440 Medtr4g435298 Medtr7g090330 Medtr2g076360 Medtr7g005630 Medtr2g025995 Medtr5g083170 Medtr4g125030 Medtr4g012810 Medtr4g081220 Medtr6g011640 Medtr8g022010 Medtr3g048280 Medtr4g098580
Medtr7g092950 Medtr0062s0090 Medtr2g091260 Medtr7g029620 Medtr8g088760 Medtr3g012500 Medtr7g066170 Medtr6g406390 Medtr1g056810 Medtr5g061310 Medtr3g085705 Medtr2g087100 Medtr7g102950 Medtr2g078650 Medtr3g452130 Medtr2g097940 Medtr3g088415 Medtr5g094860 Medtr5g015490 Medtr3g063090 Medtr7g047330 Medtr7g014300 Medtr5g072020 Medtr0608s0030 Medtr5g021020
Medtr1g090957 Medtr3g018960 Medtr2g084275 Medtr3g030770 Medtr7g033170 Medtr3g110010 Medtr7g115220 Medtr3g080700 Medtr8g011720 Medtr5g071960 Medtr3g061760 Medtr6g036750 Medtr5g065550 Medtr5g076090 Medtr8g105600 Medtr2g008520 Medtr7g038780 Medtr6g060600 Medtr6g040270 Medtr4g132963 Medtr2g043710 Medtr7g088300 Medtr3g101560 Medtr5g087360 Medtr2g072620
Medtr7g058510 Medtr8g097210 Medtr8g027800 Medtr2g007890 Medtr4g100650 Medtr6g452520 Medtr2g103870 Medtr3g082340 Medtr3g057900 Medtr4g123930 Medtr6g079910 Medtr5g043870 Medtr7g065690 Medtr4g104580 Medtr0042s0120 Medtr5g038260 Medtr5g067700 Medtr6g017200 Medtr7g028650 Medtr0019s0130 Medtr4g098860 Medtr7g033490 Medtr8g086810 Medtr4g026120 Medtr2g036063
Medtr8g107160 Medtr3g005495 Medtr2g099490 Medtr5g094910 Medtr4g092430 Medtr4g053300 Medtr4g056030 Medtr0219s0040 Medtr6g466350 Medtr1g116953 Medtr3g010170 Medtr7g090800 Medtr5g090070 Medtr8g091480 Medtr8g040480 Medtr3g115100 Medtr1g021360 Medtr2g075810 Medtr5g066100 Medtr2g014860 Medtr3g095450 Medtr2g075950 Medtr7g063690 Medtr7g053330 Medtr8g107370
Medtr5g081720 Medtr6g021740 Medtr4g109560 Medtr8g039790 Medtr2g067450 Medtr8g037070 Medtr4g007210 Medtr0016s0060 Medtr4g033800 Medtr7g031800 Medtr4g049760 Medtr7g108755 Medtr3g099430 Medtr3g014600 Medtr4g099340 Medtr2g020190 Medtr3g069570 Medtr8g071920 Medtr4g104400 Medtr3g079310 Medtr1g063810 Medtr3g111630 Medtr3g116000 Medtr2g069400 Medtr8g080640
Medtr5g037320 Medtr6g059990 Medtr1g042360 Medtr2g090695 Medtr7g011690 Medtr6g044560 Medtr7g103200 Medtr1g009400 Medtr5g036640 Medtr8g068845 Medtr2g033860 Medtr1g009790 Medtr8g464440 Medtr3g110395 Medtr5g092520 Medtr7g006380 Medtr8g079495 Medtr2g076320 Medtr3g015110 Medtr2g436150 Medtr7g009430 Medtr2g093680 Medtr1g092490 Medtr4g052270 Medtr8g027785
Medtr1g107390 Medtr1g073860 Medtr6g035100 Medtr1g109060 Medtr1g102480 Medtr4g063310 Medtr8g463270 Medtr5g035700 Medtr8g044290 Medtr2g450840 Medtr7g094100 Medtr2g066325 Medtr7g080860 Medtr4g039640 Medtr1g085950 Medtr7g108340 Medtr4g129310 Medtr4g016340 Medtr1g040130 Medtr3g065370 Medtr7g114300 Medtr5g085420 Medtr4g088615 Medtr3g060820 Medtr1g009960
Medtr4g102570 Medtr1g091420 Medtr5g080000 Medtr1g082340 Medtr2g103340 Medtr0268s0070 Medtr8g062340 Medtr4g014070 Medtr2g015260 Medtr1g062850 Medtr1g027150 Medtr1g116810 Medtr1g103600 Medtr1g100240 Medtr6g018710 Medtr2g048830 Medtr8g093620 Medtr3g100180 Medtr3g060220 Medtr0062s0040 Medtr1g080330 Medtr5g082250 Medtr1g442750 Medtr4g026995 Medtr1g055120
Medtr2g438400 Medtr8g103470 Medtr8g465870 Medtr1g110190 Medtr8g085740 Medtr7g103260 Medtr3g088465 Medtr4g094745 Medtr3g071425 Medtr7g060760 Medtr7g088530 Medtr8g089348 Medtr3g108910 Medtr2g104140 Medtr7g050520 Medtr7g039560 Medtr8g097220 Medtr1g033040 Medtr4g077650 Medtr5g027050 Medtr1g051840 Medtr1g025920 Medtr7g114220 Medtr0238s0020 Medtr0663s0040
Medtr5g032650 Medtr8g056860 Medtr8g021230 Medtr1g028540 Medtr4g061950 Medtr0003s0590 Medtr6g079240 Medtr3g060200 Medtr1g010300 Medtr6g009660 Medtr2g073570 Medtr7g112490 Medtr3g020780 Medtr7g082780 Medtr8g010330 Medtr5g031970 Medtr4g066280 Medtr8g098965 Medtr2g068800 Medtr1g014450 Medtr5g084835 Medtr6g044690 Medtr3g088440 Medtr2g071720 Medtr1g063380
Medtr2g069920 Medtr8g011870 Medtr0085s0030 Medtr2g023450 Medtr2g084845 Medtr1g049200 Medtr7g062730 Medtr2g097600 Medtr5g007710 Medtr4g094245 Medtr5g090900 Medtr7g105840 Medtr7g033585 Medtr8g080010 Medtr4g066080 Medtr8g018280 Medtr3g098240 Medtr1g033130 Medtr5g082770 Medtr4g094602 Medtr6g033745 Medtr4g070440 Medtr5g069215 Medtr3g093660 Medtr3g088480
Medtr2g449810 Medtr1g017340 Medtr4g086600 Medtr3g113788 Medtr5g069500 Medtr4g114770 Medtr3g008500 Medtr8g032030 Medtr6g053160 Medtr7g037380 Medtr4g074870 Medtr2g049630 Medtr3g437110 Medtr3g451570 Medtr2g071930 Medtr5g045600 Medtr5g032220 Medtr1g075680 Medtr7g037795 Medtr4g094595 Medtr4g027930 Medtr8g059605 Medtr4g086450 Medtr4g013385 Medtr3g095080
Medtr7g077600 Medtr2g007440 Medtr2g094930 Medtr1g106680 Medtr7g011465 Medtr4g050120 Medtr1g096750 Medtr3g079390 Medtr8g015580 Medtr4g019560 Medtr8g063810 Medtr0147s0070 Medtr1g114190 Medtr4g020050 Medtr8g051840 Medtr3g005450 Medtr7g093217 Medtr1g032280 Medtr8g094180 Medtr7g009710 Medtr2g435870 Medtr8g063300 Medtr8g005360 Medtr4g035630 Medtr8g072145
Medtr7g056287 Medtr7g115080 Medtr1g116370 Medtr4g064830 Medtr0028s0030 Medtr5g024060 Medtr8g461810 Medtr5g016990 Medtr3g048930 Medtr3g462630 Medtr7g075790 Medtr6g042340 Medtr1g099380 Medtr1g079400 Medtr2g076400 Medtr1g076650 Medtr7g081200 Medtr8g010750 Medtr4g092700 Medtr2g438320 Medtr7g035300 Medtr5g087620 Medtr5g026790 Medtr7g110900 Medtr7g050860
Medtr2g030390 Medtr5g095960 Medtr5g034680 Medtr3g048535 Medtr4g106730 Medtr5g019370 Medtr4g130205 Medtr3g111160 Medtr7g068690 Medtr8g054220 Medtr2g030490 Medtr6g078850 Medtr3g058920 Medtr6g045493 Medtr1g051310 Medtr3g090180 Medtr1g022245 Medtr4g014470 Medtr3g053910 Medtr4g079363 Medtr6g084260 Medtr0037s0250 Medtr1g054360 Medtr4g071455 Medtr7g007540
Medtr6g038680 Medtr6g033510 Medtr8g032810 Medtr0014s0180 Medtr6g074810 Medtr3g088535 Medtr1096s0010 Medtr8g087000 Medtr8g463110 Medtr3g058630 Medtr4g117020 Medtr8g093730 Medtr5g079950 Medtr8g104980 Medtr1g060280 Medtr7g051870 Medtr2g437700 Medtr1g013120 Medtr4g051648 Medtr7g029085 Medtr3g462780 Medtr2g017975 Medtr3g101860 Medtr4g057110 Medtr3g047930
Medtr4g134630 Medtr3g110750 Medtr8g469310 Medtr3g103960 Medtr6g011080 Medtr4g028490 Medtr0535s0060 Medtr7g083890 Medtr5g088780 Medtr1g116947 Medtr4g125690 Medtr8g006865 Medtr2g030740 Medtr4g016730 Medtr5g061300 Medtr5g064340 Medtr7g088750 Medtr4g094730 Medtr2g098315 Medtr7g078730 Medtr1g484940 Medtr8g103060 Medtr3g109930 Medtr6g046055 Medtr7g058900
Medtr7g037350 Medtr8g031240 Medtr7g056450 Medtr1g031540 Medtr8g070640 Medtr8g086320 Medtr2g028210 Medtr2g099080 Medtr7g045710 Medtr2g031400 Medtr6g007633 Medtr3g107280 Medtr4g015460 Medtr5g054010 Medtr8g102240 Medtr1g067000 Medtr6g044790 Medtr1g074170 Medtr8g032380 Medtr4g130980 Medtr1g031590 Medtr6g049080 Medtr2g010770 Medtr3g104920 Medtr3g056750
Medtr5g093190 Medtr1g078060 Medtr2g027150 Medtr5g020650 Medtr6g018550 Medtr1g098733 Medtr1g040275 Medtr4g104940 Medtr2g098230 Medtr3g072000 Medtr5g078700 Medtr6g059480 Medtr7g085200 Medtr2g028350 Medtr6g082270 Medtr8g006925 Medtr2g098400 Medtr3g052740 Medtr5g020210 Medtr4g095045 Medtr2g436760 Medtr8g041690 Medtr3g058560 Medtr6g086170 Medtr1g076180
Medtr3g466820 Medtr8g092590 Medtr2g084255 Medtr5g091440 Medtr7g013940 Medtr7g074570 Medtr3g009940 Medtr6g034335 Medtr1g019005 Medtr0903s0010 Medtr4g111700 Medtr5g009080 Medtr2g082350 Medtr0372s0030 Medtr1g062380 Medtr3g450940 Medtr4g009920 Medtr7g026780 Medtr7g097010 Medtr2g022460 Medtr6g004420 Medtr4g024710 Medtr5g006930 Medtr7g111230 Medtr2g084130
Medtr8g015130 Medtr5g087240 Medtr1800s0010 Medtr4g119820 Medtr7g023590 Medtr1g023240 Medtr6g093010 Medtr5g095310 Medtr7g037130 Medtr2g033490 Medtr5g071720 Medtr2g049740 Medtr4g094825 Medtr0155s0050 Medtr3g437430 Medtr1g083290 Medtr3g097290 Medtr3g104590 Medtr4g109230 Medtr8g092730 Medtr6g007623 Medtr2g007790 Medtr6g088690 Medtr2g020870 Medtr2g096130
Medtr1g063120 Medtr1g022105 Medtr7g022105 Medtr3g021450 Medtr5g025160 Medtr1g045490 Medtr4g046707 Medtr1g010290 Medtr6g012960 Medtr3g006120 Medtr1g043240 Medtr1g061760 Medtr5g025430 Medtr7g090780 Medtr8g071280 Medtr1g111160 Medtr7g104560 Medtr5g089960 Medtr0368s0020 Medtr6g061840 Medtr0221s0020 Medtr4g031780 Medtr7g405790 Medtr5g021760 Medtr1g026160
Medtr2g047892 Medtr3g099190 Medtr5g039840 Medtr2g092950 Medtr3g085290 Medtr5g020540 Medtr5g019590 Medtr7g033740 Medtr3g106040 Medtr5g080880 Medtr2g073640 Medtr8g106700 Medtr6g009620 Medtr4g120160 Medtr2g023380 Medtr8g013760 Medtr3g077740 Medtr6g080430 Medtr7g092810 Medtr4g066680 Medtr2g040220 Medtr5g092670 Medtr4g091320 Medtr7g012080 Medtr8g062660
Medtr0209s0030 Medtr3g028550 Medtr5g017450 Medtr3g005800 Medtr1g015850 Medtr8g018780 Medtr2g024420 Medtr8g007195 Medtr4g127200 Medtr6g082480 Medtr3g020210 Medtr8g101740 Medtr3g028560 Medtr3g110380 Medtr4g123790 Medtr2g103420 Medtr3g032450 Medtr0068s0070 Medtr1g105535 Medtr1g032300 Medtr8g007020 Medtr1g117000 Medtr5g017890 Medtr3g088665 Medtr5g064500
Medtr8g012870 Medtr3g115620 Medtr3g061150 Medtr1g069560 Medtr1g054655 Medtr8g089715 Medtr3g023110 Medtr5g034990 Medtr7g093490 Medtr7g025010 Medtr4g134510 Medtr7g106690 Medtr3g115370 Medtr4g128980 Medtr0365s0020 Medtr1g034000 Medtr3g005320 Medtr6g005820 Medtr7g114250 Medtr5g039730 Medtr1g030770 Medtr7g046380 Medtr7g089250 Medtr8g023900 Medtr4g118490
Medtr8g069580 Medtr5g037290 Medtr7g045000 Medtr2g081225 Medtr2g019400 Medtr5g007635 Medtr7g024950 Medtr5g078420 Medtr3g023220 Medtr8g006870 Medtr8g062440 Medtr8g019115 Medtr4g021160 Medtr8g030490 Medtr2g044600 Medtr8g090330 Medtr4g131970 Medtr3g036320 Medtr0057s0080 Medtr6g025680 Medtr7g074100 Medtr8g024790 Medtr2g014030 Medtr7g065680 Medtr7g036780
Medtr3g091760 Medtr3g086010 Medtr6g470960 Medtr5g076140 Medtr6g053280 Medtr0036s0050 Medtr1g011360 Medtr1g098615 Medtr2g077980 Medtr3g073700 Medtr7g076050 Medtr4g068670 Medtr8g098335 Medtr5g078090 Medtr2g071940 Medtr3g069910 Medtr0180s0070 Medtr4g128340 Medtr8g088310 Medtr2g079760 Medtr7g111367 Medtr7g012870 Medtr1g009920 Medtr0170s0050 Medtr7g056373
Medtr4g116320 Medtr5g087690 Medtr1g108370 Medtr4g103330 Medtr5g076620 Medtr8g014240 Medtr4g121510 Medtr4g033390 Medtr3g033915 Medtr1g035730 Medtr0028s0240 Medtr4g115890 Medtr3g033790 Medtr3g104290 Medtr7g116725 Medtr5g430420 Medtr6g053780 Medtr5g006360 Medtr3g462340 Medtr1g107550 Medtr1g035300 Medtr5g005970 Medtr5g009280 Medtr8g060460 Medtr5g006560
Medtr1g088420 Medtr4g081990 Medtr6g027370 Medtr7g058660 Medtr1g034180 Medtr2g084605 Medtr3g026940 Medtr5g012910 Medtr7g033080 Medtr7g066810 Medtr1058s0010 Medtr5g081200 Medtr8g009770 Medtr1g054690 Medtr1g029030 Medtr6g042730 Medtr4g082560 Medtr1g015570 Medtr2g025710 Medtr7g111010 Medtr7g013140 Medtr3g023510 Medtr1g070940 Medtr3g449600 Medtr1g080110
Medtr1g069825 Medtr3g113710 Medtr8g077610 Medtr1g046690 Medtr3g012410 Medtr3g070080 Medtr1g104933 Medtr3g111790 Medtr7g078380 Medtr5g072730 Medtr4g011370 Medtr8g027585 Medtr4g040450 Medtr4g086190 Medtr3g093360 Medtr8g073210 Medtr5g096855 Medtr2g059310 Medtr8g008730 Medtr2g072080 Medtr7g108540 Medtr0187s0020 Medtr6g452470 Medtr7g104190 Medtr1g027020
